Pathway: Aminobenzoate degradation - Streptomyces tirandamycinicus
KEGG pathway stir00627
Organism: Streptomyces tirandamycinicus (Prokaryotes > Bacteria > Actinomycetota > Streptomyces)
The steps and any description are KEGG's general ones. This genome's genes are matched to them by orthology.
Class: Metabolism > Xenobiotics biodegradation and metabolism

## Reactions
- Anthranilate => Anthraniloyl-CoA. ATP + Anthranilate + CoA <=> AMP + Diphosphate + Anthraniloyl-CoA (R00982, EC 6.2.1.32). Catalysed by 2-aminobenzoate-CoA ligase: DDW44_24145.
- Anthraniloyl-CoA => 2-Amino-5-oxocyclohex-1-enecarbonyl-CoA. Anthraniloyl-CoA + Oxygen + 2 NADH + 2 H+ <=> 2-Amino-5-oxocyclohex-1-enecarbonyl-CoA + H2O + 2 NAD+ (R03998, EC 1.14.13.40). Catalysed by anthraniloyl-CoA monooxygenase: DDW44_24135.
- Anthraniloyl-CoA => 2-Amino-5-oxocyclohex-1-enecarbonyl-CoA. Anthraniloyl-CoA + Oxygen + 2 NADPH + 2 H+ <=> 2-Amino-5-oxocyclohex-1-enecarbonyl-CoA + H2O + 2 NADP+ (R03999, EC 1.14.13.40). Catalysed by anthraniloyl-CoA monooxygenase: DDW44_24135.
- Benzoyl phosphate => Benzoate. Benzoyl phosphate + H2O <=> Benzoate + Orthophosphate (R01421, EC 3.6.1.7). Catalysed by acylphosphatase: DDW44_09425, DDW44_22120.
- Phenol => 4-Hydroxybenzoate. 4-Hydroxybenzoate <=> Phenol + CO2 (R01238, EC 4.1.1.61). Catalysed by flavin prenyltransferase: DDW44_17360.
- Crotonoyl-CoA => (S)-3-Hydroxybutanoyl-CoA. (S)-3-Hydroxybutanoyl-CoA <=> Crotonoyl-CoA + H2O (R03026, EC 4.2.1.17). Catalysed by enoyl-CoA hydratase: DDW44_21415.
- Benzamide => Benzoate. Benzamide + H2O <=> Benzoate + Ammonia (R05590, EC 3.5.1.4). Catalysed by amidase: DDW44_00460, DDW44_26230, DDW44_27350, DDW44_28920, DDW44_30530.
